Pentose phosphate pathway - Nonlabens ulvanivorans
KEGG pathway nul00030
Organism: Nonlabens ulvanivorans (Prokaryotes > Bacteria > Bacteroidota > Nonlabens)
Genes are placed on KEGG's reference pathway by orthology. The organism may not use every step.
Only part of this genome's gene assignments is listed here.
Class: Metabolism > Carbohydrate metabolism

Pentose phosphate pathway, non-oxidative phase, fructose-6P => ribose-5P (module M00007, complete in this genome):
(1) D-Fructose 6-phosphate + D-Glyceraldehyde 3-phosphate <=> D-Erythrose 4-phosphate + D-Xylulose 5-phosphate (R01067, EC 2.2.1.1). Catalysed by transketolase: R1T42_07520, R1T42_07525.
(2) D-Erythrose 4-phosphate + D-Fructose 6-phosphate <=> Sedoheptulose 7-phosphate + D-Glyceraldehyde 3-phosphate. Sedoheptulose 7-phosphate + D-Glyceraldehyde 3-phosphate <=> D-Erythrose 4-phosphate + D-Fructose 6-phosphate (R08575, EC 2.2.1.2). Catalysed by transaldolase: fsa (R1T42_02010).
(3) Sedoheptulose 7-phosphate + D-Glyceraldehyde 3-phosphate <=> D-Ribose 5-phosphate + D-Xylulose 5-phosphate (R01641, EC 2.2.1.1). Catalysed by transketolase: R1T42_07520, R1T42_07525.
(4) D-Xylulose 5-phosphate <=> D-Ribulose 5-phosphate. D-Ribulose 5-phosphate <=> D-Xylulose 5-phosphate (R01529, EC 5.1.3.1). Catalysed by ribulose-phosphate 3-epimerase: rpe (R1T42_09770).
(5) D-Ribulose 5-phosphate <=> D-Ribose 5-phosphate. D-Ribose 5-phosphate <=> D-Ribulose 5-phosphate (R01056, EC 5.3.1.6). Catalysed by ribose 5-phosphate isomerase B: R1T42_11845.

Pentose phosphate pathway (Pentose phosphate cycle) (module M00004, partly present):
(1) beta-D-Glucose 6-phosphate => D-Glucono-1,5-lactone 6-phosphate. Reaction R02736 or R10907.
(2) D-Glucono-1,5-lactone 6-phosphate => 6-Phospho-D-gluconate. Reaction R02035.
(3) 6-Phospho-D-gluconate => D-Ribulose 5-phosphate. Reaction R01528 or R10221.
(4) D-Ribulose 5-phosphate <=> D-Xylulose 5-phosphate. Reaction R01529 (rpe), as in step 4 of module M00007.
(5) From the product of step 3: D-Ribulose 5-phosphate <=> D-Ribose 5-phosphate. Reaction R01056 (R1T42_11845), as in step 5 of module M00007.
(6) D-Ribose 5-phosphate + D-Xylulose 5-phosphate <=> Sedoheptulose 7-phosphate + D-Glyceraldehyde 3-phosphate. Reaction R01641 (R1T42_07520, R1T42_07525), as in step 3 of module M00007.
(7) Sedoheptulose 7-phosphate + D-Glyceraldehyde 3-phosphate <=> D-Erythrose 4-phosphate + D-Fructose 6-phosphate. Reaction R08575 (fsa), as in step 2 of module M00007.
(8) D-Erythrose 4-phosphate + D-Xylulose 5-phosphate <=> D-Fructose 6-phosphate + D-Glyceraldehyde 3-phosphate. Reaction R01067 (R1T42_07520, R1T42_07525), as in step 1 of module M00007.
(9) D-Fructose 6-phosphate <=> alpha-D-Glucose 6-phosphate. alpha-D-Glucose 6-phosphate <=> D-Fructose 6-phosphate (R13199, EC 5.3.1.9). Catalysed by glucose-6-phosphate isomerase: pgi (R1T42_13165).
(10) alpha-D-Glucose 6-phosphate <=> beta-D-Glucose 6-phosphate (R02739, EC 5.3.1.9). Catalysed by glucose-6-phosphate isomerase: pgi.

Formaldehyde assimilation, ribulose monophosphate pathway (module M00345, partly present):
(1) D-Ribulose 5-phosphate + Formaldehyde <=> D-arabino-Hex-3-ulose 6-phosphate. Reaction R05338.
(2) D-arabino-Hex-3-ulose 6-phosphate <=> D-Fructose 6-phosphate. Reaction R05339.
(3) D-Fructose 6-phosphate => D-Fructose 1,6-bisphosphate. ATP + D-Fructose 6-phosphate <=> ADP + D-Fructose 1,6-bisphosphate (R00756, EC 2.7.1.11). Catalysed by 6-phosphofructokinase 1: pfkA (R1T42_03110).
(4) D-Fructose 1,6-bisphosphate <=> D-Glyceraldehyde 3-phosphate. D-Fructose 1,6-bisphosphate <=> Glycerone phosphate + D-Glyceraldehyde 3-phosphate (R01068, EC 4.1.2.13). Catalysed by fructose-bisphosphate aldolase, class II: fbaA (R1T42_09740).

Further reactions:
2-Dehydro-3-deoxy-6-phospho-D-gluconate <=> D-Glyceraldehyde 3-phosphate + Pyruvate (R05605, EC 4.1.2.14). Catalysed by 2-dehydro-3-deoxyphosphogluconate aldolase / (4S)-4-hydroxy-2-oxoglutarate aldolase: eda (R1T42_07320).
D-Ribose 5-phosphate <=> 5-Phospho-alpha-D-ribose 1-diphosphate. ATP + D-Ribose 5-phosphate <=> AMP + 5-Phospho-alpha-D-ribose 1-diphosphate (R01049, EC 2.7.6.1). Catalysed by ribose-phosphate pyrophosphokinase: R1T42_13455.
2-Dehydro-3-deoxy-D-gluconate => 2-Dehydro-3-deoxy-6-phospho-D-gluconate. ATP + 2-Dehydro-3-deoxy-D-gluconate <=> ADP + 2-Dehydro-3-deoxy-6-phospho-D-gluconate (R01541, EC 2.7.1.45). Catalysed by 2-dehydro-3-deoxygluconokinase: R1T42_07325.
D-Fructose 1,6-bisphosphate => D-Fructose 6-phosphate. D-Fructose 1,6-bisphosphate + H2O <=> D-Fructose 6-phosphate + Orthophosphate (R00762, EC 3.1.3.11). Catalysed by fructose-1,6-bisphosphatase I: fbp (R1T42_13355).
alpha-D-Glucose 6-phosphate <=> beta-D-Fructose 6-phosphate (R02740, EC 5.3.1.9). Catalysed by glucose-6-phosphate isomerase: pgi.
alpha-D-Ribose 1-phosphate <=> D-Ribose 5-phosphate (R01057, EC 5.4.2.2). Catalysed by phosphoglucomutase: R1T42_03265.
2-Deoxy-D-ribose 5-phosphate <=> D-Glyceraldehyde 3-phosphate. 2-Deoxy-D-ribose 5-phosphate <=> D-Glyceraldehyde 3-phosphate + Acetaldehyde (R01066, EC 4.1.2.4). Catalysed by deoxyribose-phosphate aldolase: deoC (R1T42_07460).

Modules complete in this genome:
PRPP biosynthesis, ribose-5P => PRPP (M00005)
Pentose phosphate pathway, non-oxidative phase, fructose-6P => ribose-5P (M00007)
